Chemical carcinogenesis - receptor activation - Vicugna pacos (alpaca)
KEGG pathway vpc05207
Organism: Vicugna pacos (alpaca) (Eukaryotes > Animals > Mammals > Artiodactyla)
Genes are placed on KEGG's reference pathway by orthology. The organism may not use every step.
Class: Human Diseases > Cancer: overview

Interactions and regulation (reference wiring, genes placed by orthology)
- Key: -> activation, -| inhibition, => induced expression, =| repressed expression, --- binding, -+- dissociation, ..> indirect effect, -/- lost interaction, ... state change.
- Nicotine -> CHRNA7; CHRNA4/CHRNB2; CHRNA3/CHRNB4; CHRNA3/CHRNB2
- CHRNA4/CHRNB2 -> JAK2
- JAK2 -> STAT3
- STAT3 => IKBKE; CCND1
- CHRNA7 -> ARRB2/ARRB1; JAK2
- ARRB2/ARRB1 -> SRC
- SRC -> RAF1
- RAF1 -> RB1
- RB1 -/- E2F1
- E2F1 => BIRC5; XIAP; CDC6; CDC25A
- 4-(N-Nitrosomethylamino)-1-(3-pyridyl)-1-butanone -> CHRNA7; CHRNA4/CHRNB2; CHRNA3/CHRNB4; CHRNA3/CHRNB2
- N'-Nitrosonornicotine -> CHRNA7; CHRNA4/CHRNB2; CHRNA3/CHRNB4; CHRNA3/CHRNB2
- Calcium cation -> PIK3CD group (PIK3CD, PIK3CB, PIK3CA, PIK3R1, PIK3R3, PIK3R2); HRAS/KRAS/NRAS
- PIK3CD group -> Phosphatidylinositol-3,4,5-trisphosphate
- Phosphatidylinositol-3,4,5-trisphosphate -> AKT1/AKT3/AKT2
- AKT1/AKT3/AKT2 -> MTOR; NFKB1/RELA; BIRC5
- HRAS/KRAS/NRAS -> RAF1
- RAF1 -> MAP2K1/MAP2K2 (phosphorylation)
- MAP2K1/MAP2K2 -> MAPK1/MAPK3 (phosphorylation)
- MAPK1/MAPK3 -> FOS; JUN; MYC; BCL2
- Serotonin -> PRKCA/PRKCB/PRKCG (indirect effect)
- PRKCA/PRKCB/PRKCG -> RAF1
- Bombesin -> PRKCA/PRKCB/PRKCG (indirect effect)
- L-Adrenaline -> ADRB1/ADRB2/ADRB3
- ADRB1/ADRB2/ADRB3 -> GNAS/102533381 [GNAS]; GNAI3/GNAI2/GNAI1
- GNAI3/GNAI2/GNAI1 -> PIK3CD group
- AKT1/AKT3/AKT2 -| BAD (phosphorylation)
- GNAS/102533381 [GNAS] -> ADCY1 group (ADCY1, ADCY2, ADCY3, ADCY4, ADCY5, ADCY6, ADCY7, ADCY8, ADCY9)
- ADCY1 group -> 3',5'-Cyclic AMP
- 3',5'-Cyclic AMP -> PRKACB/PRKACA
- PRKACB/PRKACA -> CREB1 group (CREB1, ATF2, ATF4, CREB3L3, CREB3L4, CREB3L1, CREB3, CREB3L2, CREB5, ATF6B) (phosphorylation)
- L-Noradrenaline -> ADRB1/ADRB2/ADRB3
- Nicotine -> ADRB1/ADRB2/ADRB3; CHRNA9
- CHRNA9 -> PIK3CD group
- PIK3CD group -> RPS6KA1 group (RPS6KA1, RPS6KA6, RPS6KA3, RPS6KA2)
- AKT1/AKT3/AKT2 -> ESR1/ESR2 (phosphorylation)
- RPS6KA1 group -> ESR1/ESR2
- 4-(N-Nitrosomethylamino)-1-(3-pyridyl)-1-butanone -> ADRB1/ADRB2/ADRB3; CHRNA9
- Bisphenol A -> ESR1/ESR2
- ESR1/ESR2 -> SRC
- SRC -> HRAS/KRAS/NRAS
- MAPK1/MAPK3 -> ESR1/ESR2 (phosphorylation)
- Estradiol-17beta -> ESR1/ESR2
- Bisphenol A -> EGFR
- EGFR -> GRB2
- GRB2 -> SOS2/SOS1
- SOS2/SOS1 -> HRAS/KRAS/NRAS
- the complex of VDR/FOS/JUN + ESR1/ESR2 => CHRNA9; CCND3
- Arsenite/Sodium arsenite -> EGFR
- EGFR -> PIK3CD group
- AKT1/AKT3/AKT2 -> MTOR (indirect effect)
- MTOR -| EIF4EBP1 (phosphorylation)
- MTOR -> RPS6KB1/RPS6KB2 (phosphorylation)
- Progesterone -> PAQR7/PAQR8/PAQR5; PGR; AR
- PAQR7/PAQR8/PAQR5 -> PIK3CD group
- Medroxyprogesterone acetate -> PAQR7/PAQR8/PAQR5; the complex of PGR + SRC; PGR; AR
- the complex of PGR + SRC -> PIK3CD group; GRB2
- PGR => CCND1; TNFSF11; 102537862 [STAT5A]/102538126 [STAT5B]; BCL6; KLF5; KLF4; WNT1; NOTCH2; JAG1
- ESR1/ESR2 => EGF; FGF17 group (FGF17, FGF5, FGF7, FGF8, FGF20, FGF18, FGF10, FGF9, FGF3, FGF6, FGF4); DLL4/DLL1/DLL3
- 2,3,7,8-Tetrachlorodibenzodioxin -> AHR
- Benzo[a]pyrene -> AHR
- Hexachlorobenzene -> AHR
- 3,3',4,4',5-Pentachlorobiphenyl -> AHR
- DDT -> NR1I3
- the complex of AHR + ARNT => CYP1A1; CYP1B1; EPHX1 group (EPHX1, EPHX2, EPHX3, EPHX4); GSTA4 group (GSTA4, GSTO1, MGST2, MGST3, MGST1, 102525826 [GST], 102526214 [GST], 102526650 [GST], 102527093 [GST], 102527515 [GST], 102527951 [GST], 102528032 [GST], 102531210 [GST], 102532740 [GST], 102533256 [GST], 107034286 [GST], 116277920 [GST]); 102524713 [UGT] group (102524713 [UGT], 102524969 [UGT], 102535025 [UGT], 102536747 [UGT], 102545329 [UGT], 102545586 [UGT], 102545989 [UGT], 116280680 [UGT]); 102540531 [CYP2B]/102541423 [CYP2B]
- Bis(2-ethylhexyl)phthalate -> PPARA
- Di(2-ethylhexyl) adipate -> PPARA
- Nafenopin -> PPARA
- Clofibrate -> PPARA
- Phenobarbital -> NR1I3
- Gemfibrozil -> PPARA
- Trichloroacetate -> PPARA
- the complex of NR1I3 + RXRA/RXRB/RXRG => 102540531 [CYP2B]/102541423 [CYP2B]; 102525384 [CYP3A]/102527302 [CYP3A]/102538990 [CYP3A]; CYP1A1/CYP1A2
- PPARA --- RXRA/RXRB/RXRG

Genes
- 102524713: UDP-glucuronosyltransferase 2C1-like isoform X1 [K00699; EC 2.4.1.17]
- 102524969: UDP-glucuronosyltransferase 2A3 isoform X1 [K00699; EC 2.4.1.17]
- 102535025: UDP-glucuronosyltransferase 2B31-like [K00699; EC 2.4.1.17]
- 102536747: UDP-glucuronosyltransferase 1-1 isoform X1 [K00699; EC 2.4.1.17]
- 102545329: UDP-glucuronosyltransferase 2B4 [K00699; EC 2.4.1.17]
- 102545586: UDP-glucuronosyltransferase 2B31-like isoform X2 [K00699; EC 2.4.1.17]
- 102545989: LOW QUALITY PROTEIN: UDP-glucuronosyltransferase 2C1-like [K00699; EC 2.4.1.17]
- 116280680: UDP-glucuronosyltransferase 1-6-like [K00699; EC 2.4.1.17]
- 102525826: glutathione S-transferase theta-1 isoform X2 [K00799; EC 2.5.1.18]
- 102526214: glutathione S-transferase theta-4 isoform X2 [K00799; EC 2.5.1.18]
- 102526650: glutathione S-transferase Mu 4 isoform X1 [K00799; EC 2.5.1.18]
- 102527093: glutathione S-transferase Mu 1-like [K00799; EC 2.5.1.18]
- 102527515: glutathione S-transferase Mu 1 isoform X2 [K00799; EC 2.5.1.18]
- GSTA4 (102527773): glutathione S-transferase A4 [K00799; EC 2.5.1.18]
- 102527951: glutathione S-transferase Mu 3 [K00799; EC 2.5.1.18]
- 102528032: glutathione S-transferase alpha-4-like [K00799; EC 2.5.1.18]
- 102531210: glutathione S-transferase Mu 1-like isoform X1 [K00799; EC 2.5.1.18]
- 102532740: glutathione S-transferase omega-2 isoform X1 [K00799; EC 2.5.1.18]
- GSTO1 (102533152): glutathione S-transferase omega-1 [K00799; EC 2.5.1.18]
- 102533256: glutathione S-transferase alpha M14 [K00799; EC 2.5.1.18]
- MGST2 (102538301): microsomal glutathione S-transferase 2 [K00799; EC 2.5.1.18]
- MGST3 (102541395): microsomal glutathione S-transferase 3 [K00799; EC 2.5.1.18]
- MGST1 (102541787): microsomal glutathione S-transferase 1 [K00799; EC 2.5.1.18]
- 107034286: glutathione S-transferase-like [K00799; EC 2.5.1.18]
- 116277920: glutathione S-transferase A1 isoform X1 [K00799; EC 2.5.1.18]
- PIK3CD (102524821): phosphatidylinositol 4,5-bisphosphate 3-kinase catalytic subunit delta isoform [K00922; EC 2.7.1.153]
- PIK3CB (102540289): phosphatidylinositol 4,5-bisphosphate 3-kinase catalytic subunit beta isoform [K00922; EC 2.7.1.153]
- PIK3CA (102543068): phosphatidylinositol 4,5-bisphosphate 3-kinase catalytic subunit alpha isoform [K00922; EC 2.7.1.153]
- EPHX1 (102527697): epoxide hydrolase 1 [K01253; EC 3.3.2.9]
- BAD (102538813): bcl2-associated agonist of cell death isoform X2 [K02158]
- BCL2 (102538080): apoptosis regulator Bcl-2 [K02161]
- CDC6 (102544550): cell division control protein 6 [K02213]
- NFKB1 (102532161): nuclear factor NF-kappa-B p105 subunit isoform X1 [K02580]
- PIK3R1 (102532395): phosphatidylinositol 3-kinase regulatory subunit alpha isoform X1 [K02649]
- PIK3R3 (102536225): phosphoinositide-3-kinase regulatory subunit alpha/beta/delta [K02649]
- PIK3R2 (102536302): phosphatidylinositol 3-kinase regulatory subunit beta [K02649]
- PRKCA (102541926): protein kinase C alpha type isoform X2 [K02677; EC 2.7.11.13]
- HRAS (102525363): GTPase HRas isoform X1 [K02833]
- SOS2 (102541429): son of sevenless homolog 2 [K03099]
- SOS1 (102543818): son of sevenless homolog 1 isoform X1 [K03099]
- WNT1 (102535386): wingless-type MMTV integration site family, member 1 [K03209]
- HSP90AA1 (102528380): heat shock protein HSP 90-alpha isoform X1 [K04079]
- HSP90AB1 (102534574): heat shock protein HSP 90-beta [K04079]
- ADRB1 (116282527): beta-1 adrenergic receptor [K04141]
- ADRB2 (102527743): beta-2 adrenergic receptor [K04142]
- ADRB3 (102546133): beta-3 adrenergic receptor [K04143]
- CACNA1A (102529757): LOW QUALITY PROTEIN: voltage-dependent P/Q-type calcium channel subunit alpha-1A [K04344]
- PRKACB (102528179): cAMP-dependent protein kinase catalytic subunit beta isoform X1 [K04345; EC 2.7.11.11]
- PRKACA (102534902): cAMP-dependent protein kinase catalytic subunit alpha [K04345; EC 2.7.11.11]
- EGF (102537002): pro-epidermal growth factor isoform X1 [K04357]
- FGF17 (102526357): fibroblast growth factor 17 isoform X1 [K04358]
- FGF5 (102526479): LOW QUALITY PROTEIN: fibroblast growth factor 5 [K04358]
- FGF7 (102526553): fibroblast growth factor 7 isoform X1 [K04358]
- FGF8 (102529965): fibroblast growth factor 8 [K04358]
- FGF20 (102532219): fibroblast growth factor 20 [K04358]
- FGF18 (102537184): fibroblast growth factor 18 [K04358]
- FGF10 (102540242): fibroblast growth factor 10 [K04358]
- FGF9 (102540933): fibroblast growth factor 9 [K04358]
- FGF3 (102541492): fibroblast growth factor 3 [K04358]
- FGF6 (102544431): fibroblast growth factor 6 [K04358]
- FGF4 (116285447): LOW QUALITY PROTEIN: fibroblast growth factor 4 [K04358]
- EGFR (102538051): LOW QUALITY PROTEIN: epidermal growth factor receptor [K04361; EC 2.7.10.1]
- GRB2 (102532895): growth factor receptor-bound protein 2 [K04364]
- RAF1 (102543308): RAF proto-oncogene serine/threonine-protein kinase isoform X1 [K04366; EC 2.7.11.1]
- MAP2K1 (102530118): dual specificity mitogen-activated protein kinase kinase 1 [K04368; EC 2.7.12.2]
- MAP2K2 (102534668): dual specificity mitogen-activated protein kinase kinase 2 [K04369; EC 2.7.12.2]
- MAPK1 (102528720): mitogen-activated protein kinase 1 [K04371; EC 2.7.11.24]
- MAPK3 (102536713): mitogen-activated protein kinase 3 [K04371; EC 2.7.11.24]
- RPS6KA1 (102527685): ribosomal protein S6 kinase alpha-1 isoform X2 [K04373; EC 2.7.11.1]
- RPS6KA6 (102534734): ribosomal protein S6 kinase alpha-6 isoform X3 [K04373; EC 2.7.11.1]
- RPS6KA3 (102534939): ribosomal protein S6 kinase alpha-3 isoform X1 [K04373; EC 2.7.11.1]
- RPS6KA2 (102541583): ribosomal protein S6 kinase alpha-2 [K04373; EC 2.7.11.1]
- ATF4 (102531881): cyclic AMP-dependent transcription factor ATF-4 [K04374]
- MYC (102541072): myc proto-oncogene protein [K04377]
- FOS (102533186): proto-oncogene c-Fos [K04379]
- ARRB2 (102536324): beta-arrestin-2 [K04439]
- ARRB1 (102545544): beta-arrestin-1 isoform X3 [K04439]
- JAK2 (102544515): tyrosine-protein kinase JAK2 [K04447; EC 2.7.10.2]
- JUN (102541687): LOW QUALITY PROTEIN: transcription factor AP-1 [K04448]
- ATF2 (102542128): cyclic AMP-dependent transcription factor ATF-2 isoform X1 [K04450]
- AKT1 (102526860): RAC-alpha serine/threonine-protein kinase isoform X1 [K04456; EC 2.7.11.1]
- AKT3 (102542031): RAC-gamma serine/threonine-protein kinase isoform X1 [K04456; EC 2.7.11.1]
- AKT2 (102546009): RAC-beta serine/threonine-protein kinase isoform X1 [K04456; EC 2.7.11.1]
- CCND1 (102529872): G1/S-specific cyclin-D1 [K04503]
- GNAI3 (102525399): guanine nucleotide-binding protein G(i) subunit alpha [K04630]
- GNAI2 (102541755): guanine nucleotide-binding protein G(i) subunit alpha-2 [K04630]
- GNAI1 (102543440): guanine nucleotide-binding protein G(i) subunit alpha-1 isoform X1 [K04630]
- GNAS (102528916): LOW QUALITY PROTEIN: neuroendocrine secretory protein 55 [K04632]
- 102533381: LOW QUALITY PROTEIN: guanine nucleotide-binding protein G(s) subunit alpha isoforms XLas [K04632]
- RPS6KB1 (102538050): ribosomal protein S6 kinase beta-1 isoform X1 [K04688; EC 2.7.11.1]
- RPS6KB2 (102544969): ribosomal protein S6 kinase beta-2 [K04688; EC 2.7.11.1]
- STAT3 (102541847): signal transducer and activator of transcription 3 isoform X1 [K04692]
- XIAP (102540218): E3 ubiquitin-protein ligase XIAP isoform X2 [K04725; EC 2.3.2.27]
- RELA (102540197): transcription factor p65 isoform X1 [K04735]
- CHRNA3 (102538361): neuronal acetylcholine receptor subunit alpha-3 [K04805]
- CHRNA4 (102525304): neuronal acetylcholine receptor subunit alpha-4 [K04806]
- CHRNA7 (102528718): neuronal acetylcholine receptor subunit alpha-7 [K04809]
- CHRNA9 (102543895): neuronal acetylcholine receptor subunit alpha-9 isoform X2 [K04810]
- CHRNB2 (102527523): neuronal acetylcholine receptor subunit beta-2 [K04813]
- CHRNB4 (102538091): neuronal acetylcholine receptor subunit beta-4 [K04815]
- CACNA1B (102539072): LOW QUALITY PROTEIN: voltage-dependent N-type calcium channel subunit alpha-1B [K04849]
- CACNA1C (102538871): LOW QUALITY PROTEIN: voltage-dependent L-type calcium channel subunit alpha-1C [K04850]
- CACNA1D (102539274): voltage-dependent L-type calcium channel subunit alpha-1D isoform X1 [K04851]
- CACNA1F (102540844): voltage-dependent L-type calcium channel subunit alpha-1F isoform X1 [K04853]
- CACNA1S (102528399): LOW QUALITY PROTEIN: voltage-dependent L-type calcium channel subunit alpha-1S [K04857]
- VEGFA (102536403): vascular endothelial growth factor A isoform X1 [K05448]
- TNFSF11 (102533548): tumor necrosis factor ligand superfamily member 11 [K05473]
- SRC (102526522): proto-oncogene tyrosine-protein kinase Src isoform X2 [K05704; EC 2.7.10.2]
- CREB1 (102531048): cyclic AMP-responsive element-binding protein 1 isoform X1 [K05870]
- DLL4 (102525424): delta [K06051]
- DLL1 (102543002): delta [K06051]
- DLL3 (102544719): delta [K06051]
- JAG1 (102532281): jagged-1 [K06052]
- RB1 (102545797): LOW QUALITY PROTEIN: retinoblastoma-associated protein [K06618]
- CDC25A (102532416): M-phase inducer phosphatase 1 isoform X1 [K06645; EC 3.1.3.48]
- MTOR (102529880): LOW QUALITY PROTEIN: serine/threonine-protein kinase mTOR [K07203; EC 2.7.11.1]
- EIF4EBP1 (102534065): eukaryotic translation initiation factor 4E-binding protein 1 [K07205]
- IKBKE (102539212): inhibitor of nuclear factor kappa-B kinase subunit epsilon [K07211; EC 2.7.11.10]
- PPARA (102527411): peroxisome proliferator-activated receptor alpha [K07294]
- CYP1A1 (102530468): cytochrome P450 1A1 [K07408; EC 1.14.14.1]
- CYP1A2 (102530734): cytochrome P450 1A2 [K07409; EC 1.14.14.1]
- CYP1B1 (102527799): cytochrome P450 1B1 [K07410; EC 1.14.14.1]
- 102540531: cytochrome P450 2B4-like isoform X1 [K07412; EC 1.14.14.1]
- 102541423: LOW QUALITY PROTEIN: cytochrome P450 2B4-like [K07412; EC 1.14.14.1]
- 102525384: cytochrome P450 3A12-like [K07424; EC 1.14.14.1]
- 102527302: cytochrome P450 3A29-like [K07424; EC 1.14.14.1]
- 102538990: cytochrome P450 3A29-like [K07424; EC 1.14.14.1]
- KRAS (102529990): GTPase KRas isoform X2 [K07827]
- NRAS (102534785): GTPase NRas [K07828]
- ADCY1 (102538400): LOW QUALITY PROTEIN: adenylate cyclase type 1 [K08041; EC 4.6.1.1]
- ADCY2 (102539698): adenylate cyclase type 2 isoform X1 [K08042; EC 4.6.1.1]
- ADCY3 (102536207): adenylate cyclase type 3 isoform X5 [K08043; EC 4.6.1.1]
- ADCY4 (102544207): adenylate cyclase type 4 [K08044; EC 4.6.1.1]
- ADCY5 (102534219): adenylate cyclase type 5 [K08045; EC 4.6.1.1]
- ADCY6 (102532587): adenylate cyclase type 6 isoform X1 [K08046; EC 4.6.1.1]
- ADCY7 (102529498): adenylate cyclase type 7 isoform X2 [K08047; EC 4.6.1.1]
- ADCY8 (102543885): adenylate cyclase type 8 isoform X1 [K08048; EC 4.6.1.1]
- ADCY9 (102535401): adenylate cyclase type 9 [K08049; EC 4.6.1.1]
- RXRA (102540301): retinoic acid receptor RXR-alpha [K08524]
- RXRB (102531925): retinoic acid receptor RXR-beta [K08525]
- RXRG (102541892): retinoic acid receptor RXR-gamma isoform X1 [K08526]
- VDR (102528163): vitamin D3 receptor [K08539]
- NR1I3 (102531425): constitutive androstane receptor [K08541]
- ESR1 (102529341): estrogen receptor alpha [K08550]
- ESR2 (102527312): estrogen receptor beta [K08551]
- PGR (102540727): progesterone receptor [K08556]
- AR (102540675): androgen receptor [K08557]
- EPHX2 (102535491): bifunctional epoxide hydrolase 2 [K08726; EC 3.3.2.10, 3.1.3.76]
- BIRC5 (102543682): baculoviral IAP repeat-containing protein 5 [K08731]
- CREB5 (102540303): cyclic AMP-responsive element-binding protein 5 isoform X5 [K09047]
- CREB3L3 (102534415): cyclic AMP-responsive element-binding protein 3-like protein 3 isoform X1 [K09048]
- CREB3L4 (102534951): cyclic AMP-responsive element-binding protein 3-like protein 4 isoform X1 [K09048]
- CREB3L1 (102538690): cyclic AMP-responsive element-binding protein 3-like protein 1 [K09048]
- CREB3 (102541872): cyclic AMP-responsive element-binding protein 3 [K09048]
- CREB3L2 (102544965): cyclic AMP-responsive element-binding protein 3-like protein 2 [K09048]
- ATF6B (102530505): cyclic AMP-dependent transcription factor ATF-6 beta [K09049]
- AHR (102544608): aryl hydrocarbon receptor [K09093]
- ARNT (102545427): aryl hydrocarbon receptor nuclear translocator [K09097]
- KLF5 (102545905): krueppel-like factor 5 [K09206]
- HSP90B1 (102525938): endoplasmin [K09487]
- CCND3 (102526417): G1/S-specific cyclin-D3 isoform X1 [K10152]
- 102537862: signal transducer and activator of transcription 5A [K11223]
- 102538126: signal transducer and activator of transcription 5B [K11224]
- KPNB1 (102531080): importin subunit beta-1 [K14293]
- KPNA6 (102527871): importin subunit alpha-7 isoform X1 [K15042]
- KPNA5 (102544239): importin subunit alpha-6 [K15042]
- KPNA7 (102529328): importin subunit alpha-8 [K15043]
- KPNA2 (102539706): importin subunit alpha-1 [K15043]
- BCL6 (102526671): B-cell lymphoma 6 protein [K15618]
- PTGES3 (102527453): prostaglandin E synthase 3 isoform X2 [K15730; EC 5.3.99.3]
- E2F1 (102527293): transcription factor E2F1 [K17454]
- AIPL1 (102542933): AH receptor-interacting protein [K17767]
- AIP (102545738): AH receptor-interacting protein [K17767]
- KLF4 (102534627): krueppel-like factor 4 [K17846]
- FGF2 (102536146): fibroblast growth factor 2 [K18497]
- PRKCB (102526158): protein kinase C beta type isoform X1 [K19662; EC 2.7.11.13]
- PRKCG (102542323): protein kinase C gamma type [K19663; EC 2.7.11.13]
- NOTCH2 (102529621): Notch 2 [K20994]
- EPHX3 (102525763): epoxide hydrolase 3 isoform X1 [K22368; EC 3.3.2.10]
- EPHX4 (102543666): epoxide hydrolase 4 [K22369; EC 3.3.-.-]
- KPNA3 (102527405): importin subunit alpha-4 [K23583]
- KPNA4 (102529366): importin subunit alpha-3 isoform X1 [K23583]
- KPNA1 (102529988): importin subunit alpha-5 [K23940]
- PAQR7 (102543662): membrane progestin receptor alpha [K25039]
- PAQR8 (102528795): membrane progestin receptor beta [K25040]
- PAQR5 (102533777): membrane progestin receptor gamma [K25041]
